MapMan bin: Photosynthesis > photophosphorylation > chlororespiration > NADH dehydrogenase-like (NDH) complex > lumen subcomplex L
Species: Durio zibethinus
Database: MapMan bin assignment (PLAZA 5.0)
Identifier: 1.1.8.1.4
Parent bin: Photosynthesis > photophosphorylation > chlororespiration > NADH dehydrogenase-like (NDH) complex
Child terms with annotated genes: Photosynthesis > photophosphorylation > chlororespiration > NADH dehydrogenase-like (NDH) complex > lumen subcomplex L > component PnsL1 (1); Photosynthesis > photophosphorylation > chlororespiration > NADH dehydrogenase-like (NDH) complex > lumen subcomplex L > component PnsL2/PQL1 (1); Photosynthesis > photophosphorylation > chlororespiration > NADH dehydrogenase-like (NDH) complex > lumen subcomplex L > component PnsL3/PQL2 (2); Photosynthesis > photophosphorylation > chlororespiration > NADH dehydrogenase-like (NDH) complex > lumen subcomplex L > component PnsL4 (2); Photosynthesis > photophosphorylation > chlororespiration > NADH dehydrogenase-like (NDH) complex > lumen subcomplex L > component PnsL5 (1)

Photosynthesis > photophosphorylation > chlororespiration > NADH dehydrogenase-like (NDH) complex > lumen subcomplex L > component PnsL1 (1):
- Duzib114G0802

Photosynthesis > photophosphorylation > chlororespiration > NADH dehydrogenase-like (NDH) complex > lumen subcomplex L > component PnsL2/PQL1 (1):
- Duzib248G1071

Photosynthesis > photophosphorylation > chlororespiration > NADH dehydrogenase-like (NDH) complex > lumen subcomplex L > component PnsL3/PQL2 (2):
- Duzib213G0859
- Duzib268G0515

Photosynthesis > photophosphorylation > chlororespiration > NADH dehydrogenase-like (NDH) complex > lumen subcomplex L > component PnsL4 (2):
- Duzib147G0218
- Duzib264G1096

Photosynthesis > photophosphorylation > chlororespiration > NADH dehydrogenase-like (NDH) complex > lumen subcomplex L > component PnsL5 (1):
Duzib251G0830
